One subsystem of EMBL GEMs Saccharibacillus sacchari DSM 19268, a genome-scale metabolic model of Saccharibacillus sacchari DSM 19268: 3 reactions and 2 genes.
The model file names no subsystems; reactions are grouped by the subsystem or pathway that their identifiers have in BiGG, VMH, KEGG or MetaCyc, so a group may be only a fragment of its pathway.

reaction | equation | compartment | EC | gene rule | PMID
Glyoxalate carboligase | 2 Glyoxylate + H+ => 2-Hydroxy-3-oxopropanoate + CO2 | cytosol | 4.1.1.47 | - | -
Glycerate kinase | ATP + (R)-Glycerate => 3-Phospho-D-glycerate + ADP + H+ | cytosol | 2.7.1.31 | WP_037286534.1 | -
Glycolate dehydrogenase (NAD) | Glyoxylate + H+ + NADH => Glycolate + NAD+ | cytosol | 1.1.1.79 | WP_037282687.1 | -

Genes: WP_037286534.1, WP_037282687.1

Subsystem: Glyoxylate Metabolism